Organism: Peptoclostridium acidaminophilum DSM 3953. Proteins placed by automatic annotation (unreviewed entries).

Sub-pathway: isocitrate from oxaloacetate
Step 1 of 2: citrate synthase (unknown stereospecificity) (EC 2.3.3.16); citrate (Si)-synthase (EC 2.3.3.1). Genes: gltA (EAL2_c15430, W8TG78)
  oxaloacetate + acetyl-CoA + H2O = citrate + CoA + H(+) [RHEA:16845]

Not placed at a step:
Other members. Genes: leuC2 (EAL2_c12720, W8TK40)

Pathway: tricarboxylic acid cycle (carbohydrate metabolism) in Peptoclostridium acidaminophilum DSM 3953.
